Cell Envelope Biosynthesis in Thermincola ferriacetica Z 0001
Subsystem of EMBL GEMs Thermincola ferriacetica Z 0001, a genome-scale metabolic model of Thermincola ferriacetica Z 0001. It holds 119 reactions and 39 genes.
The model file names no subsystems; reactions are grouped by the subsystem or pathway that their identifiers have in BiGG, VMH, KEGG or MetaCyc, so a group may be only a fragment of its pathway.

- Acetoacetyl-ACP + H+ + Nicotinamide adenine dinucleotide phosphate - reduced <=> (3R)-3-Hydroxyacyl-[acyl-carrier protein] + Nicotinamide adenine dinucleotide phosphate in the cytosol. 3-oxoacyl-[acyl-carrier-protein] reductase (n-C4:0) (EC 1.1.1.100), encoded by WP_052217842.1.
- (3R)-3-Hydroxyacyl-[acyl-carrier protein] => But-2-enoyl-[acyl-carrier protein] + H2O in the cytosol. 3-hydroxyacyl-[acyl-carrier-protein] dehydratase (n-C4:0) (EC 4.2.1.58), encoded by WP_052217289.1.
- But-2-enoyl-[acyl-carrier protein] + H+ + Nicotinamide adenine dinucleotide - reduced => Butyryl-ACP (n-C4:0ACP) + Nicotinamide adenine dinucleotide in the cytosol. Enoyl-[acyl-carrier-protein] reductase (NADH) (n-C4:0) (EC 2.3.1.-), encoded by WP_052217839.1.
- Butyryl-ACP (n-C4:0ACP) + H+ + Malonyl-[acyl-carrier protein] => 3-Oxohexanoyl-[acyl-carrier protein] + Acyl carrier protein + CO2 in the cytosol. 3-oxoacyl-[acyl-carrier-protein] synthase (n-C6:0) (EC 2.3.1.86), encoded by WP_052217838.1 or WP_052217846.1.
- 3-Oxohexanoyl-[acyl-carrier protein] + H+ + Nicotinamide adenine dinucleotide phosphate - reduced <=> (R)-3-Hydroxyhexanoyl-[acyl-carrier protein] + Nicotinamide adenine dinucleotide phosphate in the cytosol. 3-oxoacyl-[acyl-carrier-protein] reductase (n-C6:0) (EC 2.3.1.86), encoded by WP_052217842.1.
- (R)-3-Hydroxyhexanoyl-[acyl-carrier protein] => H2O + Trans-Hex-2-enoyl-[acyl-carrier protein] in the cytosol. 3-hydroxyacyl-[acyl-carrier-protein] dehydratase (n-C6:0) (EC 4.2.1.59), encoded by WP_052217289.1.
- H+ + Nicotinamide adenine dinucleotide - reduced + Trans-Hex-2-enoyl-[acyl-carrier protein] => Hexanoyl-ACP (n-C6:0ACP) + Nicotinamide adenine dinucleotide in the cytosol. Enoyl-[acyl-carrier-protein] reductase (NADH) (n-C6:0) (EC 2.3.1.-), encoded by WP_052217839.1.
- H+ + Hexanoyl-ACP (n-C6:0ACP) + Malonyl-[acyl-carrier protein] => 3-Oxooctanoyl-[acyl-carrier protein] + Acyl carrier protein + CO2 in the cytosol. 3-oxoacyl-[acyl-carrier-protein] synthase (n-C8:0) (EC 2.3.1.86), encoded by WP_052217838.1 or WP_052217846.1.
- 3-Oxooctanoyl-[acyl-carrier protein] + H+ + Nicotinamide adenine dinucleotide phosphate - reduced <=> (R)-3-Hydroxyoctanoyl-[acyl-carrier protein] + Nicotinamide adenine dinucleotide phosphate in the cytosol. 3-oxoacyl-[acyl-carrier-protein] reductase (n-C8:0) (EC 2.3.1.86), encoded by WP_052217842.1.
- (R)-3-Hydroxyoctanoyl-[acyl-carrier protein] => H2O + Trans-Oct-2-enoyl-[acyl-carrier protein] in the cytosol. 3-hydroxyacyl-[acyl-carrier-protein] dehydratase (n-C8:0) (EC 4.2.1.59), encoded by WP_052217289.1.
- H+ + Nicotinamide adenine dinucleotide - reduced + Trans-Oct-2-enoyl-[acyl-carrier protein] => Nicotinamide adenine dinucleotide + Octanoyl-ACP (n-C8:0ACP) in the cytosol. Enoyl-[acyl-carrier-protein] reductase (NADH) (n-C8:0) (EC 2.3.1.-), encoded by WP_052217839.1.
- H+ + Malonyl-[acyl-carrier protein] + Octanoyl-ACP (n-C8:0ACP) => 3-Oxodecanoyl-[acyl-carrier protein] + Acyl carrier protein + CO2 in the cytosol. 3-oxoacyl-[acyl-carrier-protein] synthase (n-C10:0) (EC 2.3.1.86), encoded by WP_052217838.1 or WP_052217846.1.
- 3-Oxodecanoyl-[acyl-carrier protein] + H+ + Nicotinamide adenine dinucleotide phosphate - reduced <=> (R)-3-Hydroxydecanoyl-[acyl-carrier protein] + Nicotinamide adenine dinucleotide phosphate in the cytosol. 3-oxoacyl-[acyl-carrier-protein] reductase (n-C10:0) (EC 2.3.1.86), encoded by WP_052217842.1.
- (R)-3-Hydroxydecanoyl-[acyl-carrier protein] => H2O + Trans-Dec-2-enoyl-[acyl-carrier protein] in the cytosol. 3-hydroxyacyl-[acyl-carrier-protein] dehydratase (n-C10:0) (EC 4.2.1.59), encoded by WP_052217289.1.
- H+ + Nicotinamide adenine dinucleotide - reduced + Trans-Dec-2-enoyl-[acyl-carrier protein] => Decanoyl-ACP (n-C10:0ACP) + Nicotinamide adenine dinucleotide in the cytosol. Enoyl-[acyl-carrier-protein] reductase (NADH) (n-C10:0) (EC 2.3.1.-), encoded by WP_052217839.1.
- Decanoyl-ACP (n-C10:0ACP) + H+ + Malonyl-[acyl-carrier protein] => 3-Oxododecanoyl-[acyl-carrier protein] + Acyl carrier protein + CO2 in the cytosol. 3-oxoacyl-[acyl-carrier-protein] synthase (n-C12:0) (EC 2.3.1.86), encoded by WP_052217838.1 or WP_052217846.1.
- 3-Oxododecanoyl-[acyl-carrier protein] + H+ + Nicotinamide adenine dinucleotide phosphate - reduced <=> (R)-3-Hydroxydodecanoyl-[acyl-carrier protein] + Nicotinamide adenine dinucleotide phosphate in the cytosol. 3-oxoacyl-[acyl-carrier-protein] reductase (n-C12:0) (EC 2.3.1.86), encoded by WP_052217842.1.
- (R)-3-Hydroxydodecanoyl-[acyl-carrier protein] => H2O + Trans-Dodec-2-enoyl-[acyl-carrier protein] in the cytosol. 3-hydroxyacyl-[acyl-carrier-protein] dehydratase (n-C12:0) (EC 4.2.1.59), encoded by WP_052217289.1.
- H+ + Nicotinamide adenine dinucleotide - reduced + Trans-Dodec-2-enoyl-[acyl-carrier protein] => Dodecanoyl-ACP (n-C12:0ACP) + Nicotinamide adenine dinucleotide in the cytosol. Enoyl-[acyl-carrier-protein] reductase (NADH) (n-C12:0) (EC 2.3.1.-), encoded by WP_052217839.1.
- Dodecanoyl-ACP (n-C12:0ACP) + H+ + Malonyl-[acyl-carrier protein] => 3-Oxotetradecanoyl-[acyl-carrier protein] + Acyl carrier protein + CO2 in the cytosol. 3-oxoacyl-[acyl-carrier-protein] synthase (n-C14:0) (EC 2.3.1.86), encoded by WP_052217838.1 or WP_052217846.1.
- 3-Oxotetradecanoyl-[acyl-carrier protein] + H+ + Nicotinamide adenine dinucleotide phosphate - reduced <=> (R)-3-Hydroxytetradecanoyl-[acyl-carrier protein] + Nicotinamide adenine dinucleotide phosphate in the cytosol. 3-oxoacyl-[acyl-carrier-protein] reductase (n-C14:0) (EC 2.3.1.86), encoded by WP_052217842.1.
- (R)-3-Hydroxytetradecanoyl-[acyl-carrier protein] => H2O + Trans-Tetradec-2-enoyl-[acyl-carrier protein] in the cytosol. 3-hydroxyacyl-[acyl-carrier-protein] dehydratase (n-C14:0) (EC 4.2.1.59), encoded by WP_052217289.1.
- H+ + Nicotinamide adenine dinucleotide - reduced + Trans-Tetradec-2-enoyl-[acyl-carrier protein] => Myristoyl-ACP (n-C14:0ACP) + Nicotinamide adenine dinucleotide in the cytosol. Enoyl-[acyl-carrier-protein] reductase (NADH) (n-C14:0) (EC 2.3.1.-), encoded by WP_052217839.1.
- H+ + Malonyl-[acyl-carrier protein] + Myristoyl-ACP (n-C14:0ACP) => 3-Oxohexadecanoyl-[acyl-carrier protein] + Acyl carrier protein + CO2 in the cytosol. 3-oxoacyl-[acyl-carrier-protein] synthase (n-C16:0) (EC 2.3.1.86), encoded by WP_052217838.1 or WP_052217846.1.
- 3-Oxohexadecanoyl-[acyl-carrier protein] + H+ + Nicotinamide adenine dinucleotide phosphate - reduced <=> R-3-hydroxypalmitoyl-[acyl-carrier protein] + Nicotinamide adenine dinucleotide phosphate in the cytosol. 3-oxoacyl-[acyl-carrier-protein] reductase (n-C16:0) (EC 2.3.1.86), encoded by WP_052217842.1.
- R-3-hydroxypalmitoyl-[acyl-carrier protein] => H2O + Trans-Hexadec-2-enoyl-[acyl-carrier protein] in the cytosol. 3-hydroxyacyl-[acyl-carrier-protein] dehydratase (n-C16:0) (EC 4.2.1.59), encoded by WP_052217289.1.
- H+ + Nicotinamide adenine dinucleotide - reduced + Trans-Hexadec-2-enoyl-[acyl-carrier protein] => Nicotinamide adenine dinucleotide + Palmitoyl-ACP (n-C16:0ACP) in the cytosol. Enoyl-[acyl-carrier-protein] reductase (NADH) (n-C16:0) (EC 1.3.1.9), encoded by WP_052217839.1.
- H+ + Malonyl-[acyl-carrier protein] + Palmitoyl-ACP (n-C16:0ACP) => 3-Oxooctadecanoyl-[acyl-carrier protein] + Acyl carrier protein + CO2 in the cytosol. 3-oxoacyl-[acyl-carrier-protein] synthase (n-C18:0) (EC 2.3.1.41), encoded by WP_052217838.1 or WP_052217846.1.
- 3-Oxooctadecanoyl-[acyl-carrier protein] + H+ + Nicotinamide adenine dinucleotide phosphate - reduced <=> (R)-3-Hydroxyoctadecanoyl-[acyl-carrier protein] + Nicotinamide adenine dinucleotide phosphate in the cytosol. 3-oxoacyl-[acyl-carrier-protein] reductase (n-C18:0) (EC 1.1.1.100), encoded by WP_052217842.1.
- (R)-3-Hydroxyoctadecanoyl-[acyl-carrier protein] => H2O + Trans-octadec-2-enoyl-[acyl-carrier protein] in the cytosol. 3-hydroxyacyl-[acyl-carrier-protein] dehydratase (n-C18:0) (EC 4.2.1.61), encoded by WP_052217289.1.
- H+ + Nicotinamide adenine dinucleotide - reduced + Trans-octadec-2-enoyl-[acyl-carrier protein] => Nicotinamide adenine dinucleotide + Octadecanoyl-ACP (n-C18:0ACP) in the cytosol. Enoyl-[acyl-carrier-protein] reductase (NADH) (n-C18:0) (EC 1.3.1.9), encoded by WP_052217839.1.
- Acyl carrier protein + ATP + Tetradecanoate (n-C14:0) => AMP + Myristoyl-ACP (n-C14:0ACP) + Diphosphate in the cytosol. Acyl-[acyl-carrier-protein] synthetase (n-C14:0) (EC 6.2.1.20), no gene assigned.
- Acyl carrier protein + ATP + Tetradecenoate (n-C14:1) => AMP + Diphosphate + Cis-tetradec-7-enoyl-[acyl-carrier protein] (n-C14:1) in the cytosol. Acyl-[acyl-carrier-protein] synthetase  (n-C14:1) (EC 6.2.1.20), no gene assigned.
- H+ + Malonyl-[acyl-carrier protein] + Cis-tetradec-7-enoyl-[acyl-carrier protein] (n-C14:1) => 3-oxo-cis-palm-9-eoyl-[acyl-carrier protein] + Acyl carrier protein + CO2 in the cytosol. 3-oxoacyl-[acyl-carrier-protein] synthase (n-C16:1) (EC 2.3.1.41), encoded by WP_052217838.1 or WP_052217846.1.
- 3-oxo-cis-palm-9-eoyl-[acyl-carrier protein] + H+ + Nicotinamide adenine dinucleotide phosphate - reduced => (R)-3-hydroxy-cis-palm-9-eoyl-[acyl-carrier protein] + Nicotinamide adenine dinucleotide phosphate in the cytosol. 3-oxoacyl-[acyl-carrier-protein] reductase (n-C16:1) (EC 1.1.1.100), encoded by WP_052217842.1.
- (R)-3-hydroxy-cis-palm-9-eoyl-[acyl-carrier protein] => H2O + Trans-3-cis-9-palmitoleoyl-[acyl-carrier protein] in the cytosol. 3-hydroxyacyl-[acyl-carrier-protein] dehydratase (n-C16:1) (EC 4.2.1.61), encoded by WP_052217289.1.
- H+ + Nicotinamide adenine dinucleotide - reduced + Trans-3-cis-9-palmitoleoyl-[acyl-carrier protein] => Cis-hexadec-9-enoyl-[acyl-carrier protein] (n-C16:1) + Nicotinamide adenine dinucleotide in the cytosol. Enoyl-[acyl-carrier-protein] reductase (NADH) (n-C16:1) (EC 1.3.1.9), encoded by WP_052217839.1.
- H+ + Cis-hexadec-9-enoyl-[acyl-carrier protein] (n-C16:1) + Malonyl-[acyl-carrier protein] => 3-oxo-cis-vacc-11-enoyl-[acyl-carrier protein] + Acyl carrier protein + CO2 in the cytosol. 3-oxoacyl-[acyl-carrier-protein] synthase (n-C18:1) (EC 2.3.1.179), encoded by WP_052217838.1 or WP_052217846.1.
- 3-oxo-cis-vacc-11-enoyl-[acyl-carrier protein] + H+ + Nicotinamide adenine dinucleotide phosphate - reduced => (R)-3-hydroxy-cis-vacc-11-enoyl-[acyl-carrier protein] + Nicotinamide adenine dinucleotide phosphate in the cytosol. 3-oxoacyl-[acyl-carrier-protein] reductase (n-C18:1) (EC 1.1.1.100), encoded by WP_052217842.1.
- (R)-3-hydroxy-cis-vacc-11-enoyl-[acyl-carrier protein] => H2O + Trans-3-cis-11-vacceoyl-[acyl-carrier protein] in the cytosol. 3-hydroxyacyl-[acyl-carrier-protein] dehydratase (n-C18:1) (EC 4.2.1.61), encoded by WP_052217289.1.
- H+ + Nicotinamide adenine dinucleotide - reduced + Trans-3-cis-11-vacceoyl-[acyl-carrier protein] => Nicotinamide adenine dinucleotide + Cis-octadec-11-enoyl-[acyl-carrier protein] (n-C18:1) in the cytosol. Enoyl-[acyl-carrier-protein] reductase (NADH) (n-C18:1) (EC 1.3.1.9), encoded by WP_052217839.1.
- Acyl carrier protein + ATP + Hexadecanoate (n-C16:0) => AMP + Palmitoyl-ACP (n-C16:0ACP) + Diphosphate in the cytosol. Acyl-[acyl-carrier-protein] synthetase  (n-C16:0) (EC 6.2.1.20), no gene assigned.
- Acyl carrier protein + ATP + Hexadecenoate (n-C16:1) => AMP + Cis-hexadec-9-enoyl-[acyl-carrier protein] (n-C16:1) + Diphosphate in the cytosol. Acyl-[acyl-carrier-protein] synthetase  (n-C16:1), no gene assigned.
- Acyl carrier protein + ATP + Dodecanoate (n-C12:0) => AMP + Dodecanoyl-ACP (n-C12:0ACP) + Diphosphate in the cytosol. Acyl-[acyl-carrier-protein] synthetase  (n-C12:0) (EC 6.2.1.), no gene assigned.
- Acyl carrier protein + ATP + Decanoate (n-C10:0) => AMP + Decanoyl-ACP (n-C10:0ACP) + Diphosphate in the cytosol. Acyl-[acyl-carrier-protein] synthetase  (n-C10:0) (EC 6.2.1.20), no gene assigned.
- Acyl carrier protein + ATP + Octanoate (n-C8:0) => AMP + Octanoyl-ACP (n-C8:0ACP) + Diphosphate in the cytosol. Acyl-[acyl-carrier-protein] synthetase  (n-C8:0) (EC 6.2.1.), no gene assigned.
- Trans-Dec-2-enoyl-[acyl-carrier protein] <=> Cis-dec-3-enoyl-[acyl-carrier protein] (n-C10:1) in the cytosol. Trans-2-decenoyl-ACP isomerase, no gene assigned.
- Cis-dec-3-enoyl-[acyl-carrier protein] (n-C10:1) + H+ + Malonyl-[acyl-carrier protein] => 3-oxo-cis-dodec-5-enoyl-[acyl-carrier protein] + Acyl carrier protein + CO2 in the cytosol. 3-oxoacyl-[acyl-carrier-protein] synthase (n-C12:1) (EC 2.3.1.41), encoded by WP_052217838.1 or WP_052217846.1.
- 3-oxo-cis-dodec-5-enoyl-[acyl-carrier protein] + H+ + Nicotinamide adenine dinucleotide phosphate - reduced => (R)-3-hydroxy-cis-dodec-5-enoyl-[acyl-carrier protein] + Nicotinamide adenine dinucleotide phosphate in the cytosol. 3-oxoacyl-[acyl-carrier-protein] reductase (n-C12:1) (EC 1.1.1.100), encoded by WP_052217842.1.
- (R)-3-hydroxy-cis-dodec-5-enoyl-[acyl-carrier protein] => H2O + Trans-3-cis-5-dodecenoyl-[acyl-carrier protein] in the cytosol. 3-hydroxyacyl-[acyl-carrier-protein] dehydratase (n-C12:1) (EC 4.2.1.61), encoded by WP_052217289.1.
- H+ + Nicotinamide adenine dinucleotide - reduced + Trans-3-cis-5-dodecenoyl-[acyl-carrier protein] => Cis-dodec-5-enoyl-[acyl-carrier protein] (n-C12:1) + Nicotinamide adenine dinucleotide in the cytosol. Enoyl-[acyl-carrier-protein] reductase (NADH) (n-C12:1) (EC 1.3.1.9), encoded by WP_052217839.1.
- Cis-dodec-5-enoyl-[acyl-carrier protein] (n-C12:1) + H+ + Malonyl-[acyl-carrier protein] => 3-oxo-cis-myristol-7-eoyl-[acyl-carrier protein] + Acyl carrier protein + CO2 in the cytosol. 3-oxoacyl-[acyl-carrier-protein] synthase (n-C14:1) (EC 2.3.1.41), encoded by WP_052217838.1 or WP_052217846.1.
- 3-oxo-cis-myristol-7-eoyl-[acyl-carrier protein] + H+ + Nicotinamide adenine dinucleotide phosphate - reduced => (R)-3-hydroxy-cis-myristol-7-eoyl-[acyl-carrier protein] + Nicotinamide adenine dinucleotide phosphate in the cytosol. 3-oxoacyl-[acyl-carrier-protein] reductase (n-C14:1) (EC 1.1.1.100), encoded by WP_052217842.1.
- (R)-3-hydroxy-cis-myristol-7-eoyl-[acyl-carrier protein] => H2O + Trans-3-cis-7-myristoleoyl-[acyl-carrier protein] in the cytosol. 3-hydroxyacyl-[acyl-carrier-protein] dehydratase (n-C14:1) (EC 4.2.1.61), encoded by WP_052217289.1.
- H+ + Nicotinamide adenine dinucleotide - reduced + Trans-3-cis-7-myristoleoyl-[acyl-carrier protein] => Nicotinamide adenine dinucleotide + Cis-tetradec-7-enoyl-[acyl-carrier protein] (n-C14:1) in the cytosol. Enoyl-[acyl-carrier-protein] reductase (NADH) (n-C14:1) (EC 1.3.1.9), encoded by WP_052217839.1.
- 2 D-Alanine + ATP <=> ADP + D-Alanyl-D-alanine + H+ + Phosphate in the cytosol. D-alanine-D-alanine ligase (reversible) (EC 6.3.2.4), encoded by WP_052216433.1.
- D-Alanyl-D-alanine + ATP + UDP-N-acetylmuramoyl-L-alanyl-D-gamma-glutamyl-meso-2,6-diaminopimelate => ADP + H+ + Phosphate + UDP-N-acetylmuramoyl-L-alanyl-D-glutamyl-meso-2,6-diaminopimeloyl-D-alanyl-D-alanine in the cytosol. UDP-N-acetylmuramoyl-L-alanyl-D-glutamyl-meso-2,6-diaminopimeloyl-D-alanyl-D-alanine synthetase (EC 6.3.2.10), encoded by WP_052216608.1 or WP_052216857.1.
- Undecaprenyl phosphate + UDP-N-acetylmuramoyl-L-alanyl-D-glutamyl-meso-2,6-diaminopimeloyl-D-alanyl-D-alanine => Undecaprenyl-diphospho-N-acetylmuramoyl-L-alanyl-D-glutamyl-meso-2,6-diaminopimeloyl-D-alanyl-D-alanine + UMP in the cytosol. Phospho-N-acetylmuramoyl-pentapeptide-transferase (meso-2,6-diaminopimelate) (EC 2.7.8.13), encoded by WP_083436752.1.
- UDP-N-acetyl-D-glucosamine + Undecaprenyl-diphospho-N-acetylmuramoyl-L-alanyl-D-glutamyl-meso-2,6-diaminopimeloyl-D-alanyl-D-alanine => H+ + Undecaprenyl-diphospho-N-acetylmuramoyl-(N-acetylglucosamine)-L-ala-D-glu-meso-2,6-diaminopimeloyl-D-ala-D-ala + UDP in the cytosol. UDP-N-acetylglucosamine-N-acetylmuramyl-(pentapeptide)pyrophosphoryl-undecaprenol N-acetylglucosamine transferase (EC 2.4.1.227), encoded by WP_052216553.1 or WP_052216855.1.
- Undecaprenyl-diphospho-N-acetylmuramoyl-(N-acetylglucosamine)-L-ala-D-glu-meso-2,6-diaminopimeloyl-D-ala-D-ala [cytosol] <=> Undecaprenyl-diphospho-N-acetylmuramoyl-(N-acetylglucosamine)-L-ala-D-glu-meso-2,6-diaminopimeloyl-D-ala-D-ala [extracellular space]. PBP substrate translocator, encoded by WP_052216851.1.
- Two linked disacharide pentapeptide murein units (uncrosslinked, middle of chain) + Undecaprenyl-diphospho-N-acetylmuramoyl-(N-acetylglucosamine)-L-ala-D-glu-meso-2,6-diaminopimeloyl-D-ala-D-ala => H+ + Three linked disacharide pentapeptide murein units (uncrosslinked, middle of chain) + Undecaprenyl diphosphate in the extracellular space. Murein polymerizing transglycosylase 2 (three linked units), encoded by WP_052217166.1.
- Three linked disacharide pentapeptide murein units (uncrosslinked, middle of chain) => 2 D-Alanine + Three disacharide linked murein units (pentapeptide crosslinked tetrapeptide (A2pm->D-ala) tetrapeptide corsslinked tetrapeptide (A2pm->D-ala)) (middle of chain) in the extracellular space. Murein crosslinking transpeptidase 1A:(A2pm->D-ala) (periplasm), encoded by WP_052217166.1.
- H2O + Three disacharide linked murein units (pentapeptide crosslinked tetrapeptide (A2pm->D-ala) tetrapeptide corsslinked tetrapeptide (A2pm->D-ala)) (middle of chain) => D-Alanine + Three disacharide linked murein units (tetrapeptide crosslinked tetrapeptide (A2pm->D-ala) & tetrapeptide corsslinked tetrapeptide (A2pm->D-ala)) (middle of chain) in the extracellular space. Murein D,D-carboxypeptidase (murein5px4px4p) (periplasm) (EC 3.4.16.4), encoded by WP_052216692.1.
- H2O + Undecaprenyl diphosphate => H+ + Phosphate + Undecaprenyl phosphate in the extracellular space. Undecaprenyl-diphosphatase (periplasm), encoded by WP_052218164.1.
- 2 Undecaprenyl-diphospho-N-acetylmuramoyl-(N-acetylglucosamine)-L-ala-D-glu-meso-2,6-diaminopimeloyl-D-ala-D-ala => 2 H+ + Two linked disacharide pentapeptide murein units (uncrosslinked, middle of chain) + 2 Undecaprenyl diphosphate in the extracellular space. Murein polymerizing transglycosylase, encoded by WP_052217166.1.
- Two linked disacharide pentapeptide murein units (uncrosslinked, middle of chain) => D-Alanine + Two disacharide linked murein units, pentapeptide crosslinked tetrapeptide (A2pm->D-ala) (middle of chain) in the extracellular space. Murein crosslinking transpeptidase 1A:(A2pm->D-ala) (periplasm), encoded by WP_052217166.1.
- H2O + Two disacharide linked murein units, pentapeptide crosslinked tetrapeptide (A2pm->D-ala) (middle of chain) => D-Alanine + Two disacharide linked murein units, tetrapeptide corsslinked tetrapeptide (A2pm->D-ala) (middle of chain) in the extracellular space. Murein D,D-carboxypeptidase (murein5px4p) (periplasm) (EC 3.4.16.4), encoded by WP_052216692.1.
- Two linked disacharide pentapeptide murein units (uncrosslinked, middle of chain) => D-Alanyl-D-alanine + Two disacharide linked murein units, pentapeptide corsslinked tripeptide (A2pm->A2pm) (middle of chain) in the extracellular space. Murein crosslinking transpeptidase 1B:(A2pm->A2pm) (periplasm), encoded by WP_052217166.1.
- H2O + Two linked disacharide pentapeptide murein units (uncrosslinked, middle of chain) => D-Alanine + Two linked disacharide pentapeptide and tetrapeptide murein units (uncrosslinked, middle of chain) in the extracellular space. Murein D,D-carboxypeptidase (murein5p5p) (periplasm) (EC 3.4.16.4), encoded by WP_052216692.1.
- H2O + Two linked disacharide pentapeptide and tetrapeptide murein units (uncrosslinked, middle of chain) => D-Alanine + Two linked disacharide tetrapeptide murein units (uncrosslinked, middle of chain) in the extracellular space. Murein D,D-carboxypeptidase (murein5p4p) (periplasm) (EC 3.4.16.4), encoded by WP_052216692.1.
- Ethanolamine => Acetaldehyde + Ammonium in the cytosol. Ethanolamine ammonia-lyase (EC 4.3.1.7), encoded by WP_013118960.1 and WP_052218672.1.
- ATP [cytosol] + Coenzyme A [cytosol] + Decanoate (n-C10:0) [periplasm] + H+ [periplasm] => AMP [cytosol] + Decanoyl-CoA (n-C10:0CoA) [cytosol] + H+ [cytosol] + Diphosphate [cytosol]. Fatty-acid-CoA ligase (decanoate transport via vectoral Co-A coupling), encoded by WP_052217446.1 or WP_052218090.1.
- Decanoyl-CoA (n-C10:0CoA) + H2O => Coenzyme A + Decanoate (n-C10:0) + H+ in the cytosol. Fatty-acid-CoA thioesterase (decanoate) (EC 3.1.2.2), no gene assigned.
- ATP [cytosol] + Coenzyme A [cytosol] + Dodecanoate (n-C12:0) [periplasm] + H+ [periplasm] => AMP [cytosol] + Dodecanoyl-CoA (n-C12:0CoA) [cytosol] + H+ [cytosol] + Diphosphate [cytosol]. Fatty-acid-CoA ligase (dodecanoate transport via vectoral Co-A coupling), encoded by WP_052217446.1 or WP_052218090.1.
- Dodecanoyl-CoA (n-C12:0CoA) + H2O => Coenzyme A + Dodecanoate (n-C12:0) + H+ in the cytosol. Fatty-acid-CoA thioesterase (dodecanoate) (EC 3.1.2.2), no gene assigned.
- ATP [cytosol] + Coenzyme A [cytosol] + H+ [periplasm] + Tetradecanoate (n-C14:0) [periplasm] => AMP [cytosol] + H+ [cytosol] + Diphosphate [cytosol] + Tetradecanoyl-CoA (n-C14:0CoA) [cytosol]. Fatty-acid-CoA ligase (tetradecanoate transport via vectoral Co-A coupling), encoded by WP_052217446.1 or WP_052218090.1.
- H2O + Tetradecanoyl-CoA (n-C14:0CoA) => Coenzyme A + H+ + Tetradecanoate (n-C14:0) in the cytosol. Fatty-acid-CoA thioesterase (tetradecanoate) (EC 3.1.2.2), encoded by WP_052217094.1.
- ATP [cytosol] + Coenzyme A [cytosol] + H+ [periplasm] + Tetradecenoate (n-C14:1) [periplasm] => AMP [cytosol] + H+ [cytosol] + Diphosphate [cytosol] + Tetradecenoyl-CoA (n-C14:1CoA) [cytosol]. Fatty-acid-CoA ligase (tetradecenoate transport via vectoral Co-A coupling), encoded by WP_052217446.1 or WP_052218090.1.
- H2O + Tetradecenoyl-CoA (n-C14:1CoA) => Coenzyme A + H+ + Tetradecenoate (n-C14:1) in the cytosol. Fatty-acid-CoA thioesterase (tetradecenoate), no gene assigned.
- ATP [cytosol] + Coenzyme A [cytosol] + H+ [periplasm] + Hexadecanoate (n-C16:0) [periplasm] => AMP [cytosol] + H+ [cytosol] + Palmitoyl-CoA (n-C16:0CoA) [cytosol] + Diphosphate [cytosol]. Fatty-acid-CoA ligase (hexadecanoate transport via vectoral Co-A coupling), encoded by WP_052217446.1 or WP_052218090.1.
- H2O + Palmitoyl-CoA (n-C16:0CoA) => Coenzyme A + H+ + Hexadecanoate (n-C16:0) in the cytosol. Fatty-acid-CoA thioesterase (hexadecanoate) (EC 3.1.2.22), encoded by WP_052217094.1.
- ATP [cytosol] + Coenzyme A [cytosol] + H+ [periplasm] + Hexadecenoate (n-C16:1) [periplasm] => AMP [cytosol] + H+ [cytosol] + Hexadecenoyl-CoA (n-C16:1CoA) [cytosol] + Diphosphate [cytosol]. Fatty-acid-CoA ligase (hexadecenoate transport via vectoral Co-A coupling), encoded by WP_052217446.1 or WP_052218090.1.
- H2O + Hexadecenoyl-CoA (n-C16:1CoA) => Coenzyme A + H+ + Hexadecenoate (n-C16:1) in the cytosol. Fatty-acid-CoA thioesterase (hexadecenoate), encoded by WP_052217094.1.
- ATP [cytosol] + Coenzyme A [cytosol] + H+ [periplasm] + Octadecanoate (n-C18:0) [periplasm] => AMP [cytosol] + H+ [cytosol] + Diphosphate [cytosol] + Stearoyl-CoA (n-C18:0CoA) [cytosol]. Fatty-acid-CoA ligase (octadecanoate transport via vectoral Co-A coupling), encoded by WP_052217446.1 or WP_052218090.1.
- H2O + Stearoyl-CoA (n-C18:0CoA) => Coenzyme A + H+ + Octadecanoate (n-C18:0) in the cytosol. Fatty-acid-CoA thioesterase (octadecanoate) (EC 3.1.2.2), no gene assigned.
- ATP [cytosol] + Coenzyme A [cytosol] + H+ [periplasm] + Octadecenoate (n-C18:1) [periplasm] => AMP [cytosol] + H+ [cytosol] + Octadecenoyl-CoA (n-C18:1CoA) [cytosol] + Diphosphate [cytosol]. Fatty-acid-CoA ligase (octadecenoate transport via vectoral Co-A coupling), encoded by WP_052217446.1 or WP_052218090.1.
- ATP [cytosol] + Coenzyme A [cytosol] + H+ [periplasm] + Hexanoate (n-C6:0) [periplasm] => AMP [cytosol] + H+ [cytosol] + Hexanoyl-CoA (n-C6:0CoA) [cytosol] + Diphosphate [cytosol]. Fatty-acid-CoA ligase (hexanoate transport via vectoral Co-A coupling), encoded by WP_052217446.1 or WP_052218090.1.
- H2O + Hexanoyl-CoA (n-C6:0CoA) => Coenzyme A + H+ + Hexanoate (n-C6:0) in the cytosol. Fatty-acid-CoA thioesterase (hexanoate), no gene assigned.
- ATP [cytosol] + Coenzyme A [cytosol] + H+ [periplasm] + Octanoate (n-C8:0) [periplasm] => AMP [cytosol] + H+ [cytosol] + Octanoyl-CoA (n-C8:0CoA) [cytosol] + Diphosphate [cytosol]. Fatty-acid-CoA ligase (octanoate transport via vectoral Co-A coupling), encoded by WP_052217446.1 or WP_052218090.1.
- H2O + Octanoyl-CoA (n-C8:0CoA) => Coenzyme A + H+ + Octanoate (n-C8:0) in the cytosol. Fatty-acid-CoA thioesterase (octanoate), no gene assigned.
- Acetyl-CoA + D-Glucosamine 1-phosphate => N-Acetyl-D-glucosamine 1-phosphate + Coenzyme A + H+ in the cytosol. Glucosamine-1-phosphate N-acetyltransferase (EC 2.3.1.157), encoded by WP_052218364.1.
- N-Acetyl-D-glucosamine 1-phosphate + H+ + UTP => Diphosphate + UDP-N-acetyl-D-glucosamine in the cytosol. UDP-N-acetylglucosamine diphosphorylase (EC 2.7.7.23), encoded by WP_052218364.1.
- Phosphoenolpyruvate + UDP-N-acetyl-D-glucosamine => Phosphate + UDP-N-acetyl-3-O-(1-carboxyvinyl)-D-glucosamine in the cytosol. UDP-N-acetylglucosamine 1-carboxyvinyltransferase (EC 2.5.1.7), encoded by WP_052216853.1 or WP_052218357.1.
- H+ + Nicotinamide adenine dinucleotide phosphate - reduced + UDP-N-acetyl-3-O-(1-carboxyvinyl)-D-glucosamine => Nicotinamide adenine dinucleotide phosphate + UDP-N-acetylmuramate in the cytosol. UDP-N-acetylenolpyruvoylglucosamine reductase (EC 1.3.1.98), encoded by WP_052216854.1.
- L-Alanine + ATP + UDP-N-acetylmuramate => ADP + H+ + Phosphate + UDP-N-acetylmuramoyl-L-alanine in the cytosol. UDP-N-acetylmuramoyl-L-alanine synthetase (EC 6.3.2.8), encoded by WP_083436751.1.
- ATP + D-Glutamate + UDP-N-acetylmuramoyl-L-alanine => ADP + H+ + Phosphate + UDP-N-acetylmuramoyl-L-alanyl-D-glutamate in the cytosol. UDP-N-acetylmuramoyl-L-alanyl-D-glutamate synthetase (EC 6.3.2.9), encoded by WP_052216856.1.
- Meso-2,6-Diaminoheptanedioate + ATP + UDP-N-acetylmuramoyl-L-alanyl-D-glutamate => ADP + H+ + Phosphate + UDP-N-acetylmuramoyl-L-alanyl-D-gamma-glutamyl-meso-2,6-diaminopimelate in the cytosol. UDP-N-acetylmuramoyl-L-alanyl-D-glutamyl-meso-2,6-diaminopimelate synthetase (EC 6.3.2.13), encoded by WP_052216858.1.
- CTP + D-Glucose 1-phosphate + H+ <=> Diphosphate + CDP-glucose in the cytosol. Alpha-D-glucose cytidylyltransferase (EC 2.7.7.33), no gene assigned.
- CDP-glucose => H2O + CDP-4-dehydro-6-deoxy-D-glucose in the cytosol. CDP glucose 4 6 dehydratase (EC 4.2.1.45), no gene assigned.
- H+ + Nicotinamide adenine dinucleotide - reduced + CDP-4-dehydro-6-deoxy-D-glucose => H2O + Nicotinamide adenine dinucleotide + CDP-4-dehydro-3-6-dideoxy-D-glucose in the cytosol. CDP 4 dehydro 6 deoxyglucose reductase, no gene assigned.
- H+ + Nicotinamide adenine dinucleotide - reduced + CDP-4-dehydro-3-6-dideoxy-D-glucose => Nicotinamide adenine dinucleotide + CDP-abequose in the cytosol. CDP abequose synthase, no gene assigned.
- CDP-abequose + Undecaprenyl diphosphate galactose-rhamnose-mannose => CDP + H+ + Undecaprenyl diphosphate galactose-rhamnose-mannose-abequose in the cytosol. Abequosyl transferase, no gene assigned.
- Acetyl-CoA + Undecaprenyl diphosphate galactose-rhamnose-mannose-abequose => Coenzyme A + Undecaprenyl diphosphate galactose-rhamnose-mannose-abequose-acetyl in the cytosol. O-antigen Acetyl-Transferase, no gene assigned.
- DTTP + D-Glucose 1-phosphate + H+ => DTDPglucose + Diphosphate in the cytosol. Glucose-1-phosphate thymidylyltransferase (EC 2.7.7.24), encoded by WP_052217259.1.
- DTDPglucose => DTDP-4-dehydro-6-deoxy-D-glucose + H2O in the cytosol. DTDPglucose 4,6-dehydratase (EC 4.2.1.46), encoded by WP_052217129.1 or WP_052217326.1.
- DTDP-4-dehydro-6-deoxy-D-glucose => DTDP-4-dehydro-6-deoxy-L-mannose in the cytosol. DTDP-4-dehydrorhamnose 3,5-epimerase (EC 5.1.3.13), encoded by WP_052217352.1.
- DTDP-4-dehydro-6-deoxy-L-mannose + H+ + Nicotinamide adenine dinucleotide phosphate - reduced => DTDP-L-rhamnose + Nicotinamide adenine dinucleotide phosphate in the cytosol. DTDP-4-dehydrorhamnose reductase (EC 1.1.1.133), encoded by WP_052217258.1 or WP_052217263.1.
- DTDP-L-rhamnose + Undecaprenyl diphosphate galactose => DTDP + H+ + Undecaprenyl diphosphate galactose-rhamnose in the cytosol. Rhamnosyl transferase, no gene assigned.
- GDP-D-mannose + Undecaprenyl diphosphate galactose-rhamnose => GDP + H+ + Undecaprenyl diphosphate galactose-rhamnose-mannose in the cytosol. Mannosyl transferase, no gene assigned.
- D-Glucose 1-phosphate + H+ + UTP => Diphosphate + UDPglucose in the cytosol. UTP-glucose-1-phosphate uridylyltransferase (irreversible) (EC 2.7.7.9), encoded by WP_052217400.1.
- H2O + 2 Nicotinamide adenine dinucleotide + UDPglucose => 3 H+ + 2 Nicotinamide adenine dinucleotide - reduced + UDP-D-glucuronate in the cytosol. UDPglucose 6-dehydrogenase (EC 1.1.1.22), encoded by WP_013120938.1.
- D-Fructose 6-phosphate + L-Glutamine => D-Glucosamine 6-phosphate + L-Glutamate in the cytosol. Glutamine-fructose-6-phosphate transaminase (EC 2.6.1.16), encoded by WP_052218803.1.
- D-Glucosamine 1-phosphate <=> D-Glucosamine 6-phosphate in the cytosol. Phosphoglucosamine mutase (EC 5.4.2.10), encoded by WP_052218802.1.
- D-Glutamate <=> L-Glutamate in the cytosol. Glutamate racemase (EC 5.1.1.3), encoded by WP_052216387.1.
- H2O + Two linked disacharide pentapeptide and tripeptide murein units (uncrosslinked, middle of chain) => D-Alanine + Two linked disacharide tetrapeptide and tripeptide murein units (uncrosslinked, middle of chain) in the extracellular space. Murein D,D-carboxypeptidase (murein5p3p) (periplasm) (EC 3.4.16.4), encoded by WP_052216692.1.
- H2O + Undecaprenyl diphosphate => H+ + Phosphate + Undecaprenyl phosphate in the cytosol. Undecaprenyl-diphosphatase, encoded by WP_052218164.1.
- 2 H+ + Undecaprenyl phosphate + UDPgalactose => UMP + Undecaprenyl diphosphate galactose in the cytosol. Undecaprenol-phosphate galactosephosphotransferase, no gene assigned.
- GDP-D-mannose + H2O => GMP + 2 H+ + D-Mannose 1-phosphate in the cytosol. GDP-mannose phyrophosphatase (EC 3.6.1.21), no gene assigned.
- GDP + H+ + D-Mannose 1-phosphate => GDP-D-mannose + Phosphate in the cytosol. Mannose-1-phosphate guanylyltransferase (GDP) (EC 2.7.7.22), encoded by WP_052217282.1.